# Valine, leucine and isoleucine degradation - Vibrio spartinae
KEGG pathway vsr00280
Organism: Vibrio spartinae (Prokaryotes > Bacteria > other Gammaproteobacteria > Vibrio)
The steps and any description are KEGG's general ones. This genome's genes are matched to them by orthology.
Class: Metabolism > Amino acid metabolism

## Reactions
L-Leucine <=> 4-Methyl-2-oxopentanoate. L-Leucine + 2-Oxoglutarate <=> 4-Methyl-2-oxopentanoate + L-Glutamate (R01090, EC 2.6.1.42). Catalysed by branched-chain amino acid aminotransferase: ilvE_1 (Vspart_00038), ilvE_2 (Vspart_04365).
Enzyme N6-(dihydrolipoyl)lysine => Enzyme N6-(lipoyl)lysine. Enzyme N6-(dihydrolipoyl)lysine + NAD+ <=> Enzyme N6-(lipoyl)lysine + NADH + H+ (R07618, EC 1.8.1.4). Catalysed by dihydrolipoyl dehydrogenase: lpdA (Vspart_00561).
3-Methylbutanoyl-CoA => 3-Methylcrotonyl-CoA. 3-Methylbutanoyl-CoA + FAD <=> 3-Methylcrotonyl-CoA + FADH2 (R04095, EC 1.3.8.7). Catalysed by acyl-CoA dehydrogenase: mmgC_1 (Vspart_02273), mmgC_2 (Vspart_02277).
(S)-2-Methylbutanoyl-CoA => 2-Methylbut-2-enoyl-CoA. (S)-2-Methylbutanoyl-CoA + Acceptor <=> 2-Methylbut-2-enoyl-CoA + Reduced acceptor (R03172, EC 1.3.8.7). Catalysed by acyl-CoA dehydrogenase: mmgC_1, mmgC_2.
2-Methylbut-2-enoyl-CoA => (2S,3S)-3-Hydroxy-2-methylbutanoyl-CoA. (2S,3S)-3-Hydroxy-2-methylbutanoyl-CoA <=> 2-Methylbut-2-enoyl-CoA + H2O (R04204, EC 4.2.1.17). Catalysed by 3-hydroxyacyl-CoA dehydrogenase / enoyl-CoA hydratase / 3-hydroxybutyryl-CoA epimerase: fadJ (Vspart_01061); 3-hydroxyacyl-CoA dehydrogenase / enoyl-CoA hydratase / 3-hydroxybutyryl-CoA epimerase / enoyl-CoA isomerase: fadB (Vspart_03422).
(2S,3S)-3-Hydroxy-2-methylbutanoyl-CoA <=> 2-Methylacetoacetyl-CoA. (2S,3S)-3-Hydroxy-2-methylbutanoyl-CoA + NAD+ <=> 2-Methylacetoacetyl-CoA + NADH + H+ (R04203, EC 1.1.1.35). Catalysed by 3-hydroxyacyl-CoA dehydrogenase / enoyl-CoA hydratase / 3-hydroxybutyryl-CoA epimerase: fadJ; 3-hydroxyacyl-CoA dehydrogenase / enoyl-CoA hydratase / 3-hydroxybutyryl-CoA epimerase / enoyl-CoA isomerase: fadB.
2-Methylacetoacetyl-CoA => Propanoyl-CoA + Acetyl-CoA. Propanoyl-CoA + Acetyl-CoA <=> CoA + 2-Methylacetoacetyl-CoA (R00927, EC 2.3.1.16). Catalysed by acetyl-CoA acyltransferase: fadI (Vspart_01060), fadA (Vspart_03423).
Acetyl-CoA <=> Acetoacetyl-CoA. 2 Acetyl-CoA <=> CoA + Acetoacetyl-CoA (R00238, EC 2.3.1.16, 2.3.1.9). Catalysed by acetyl-CoA C-acetyltransferase: thlA (Vspart_03886); acetyl-CoA acyltransferase: fadI, fadA.
2-Methylpropanoyl-CoA => 2-Methylprop-2-enoyl-CoA. 2-Methylpropanoyl-CoA + Acceptor <=> 2-Methylprop-2-enoyl-CoA + Reduced acceptor (R02661, EC 1.3.8.7). Catalysed by acyl-CoA dehydrogenase: mmgC_1, mmgC_2.
2-Methylprop-2-enoyl-CoA => (S)-3-Hydroxyisobutyryl-CoA. 2-Methylprop-2-enoyl-CoA + H2O <=> (S)-3-Hydroxyisobutyryl-CoA (R04224, EC 4.2.1.17). Catalysed by 3-hydroxyacyl-CoA dehydrogenase / enoyl-CoA hydratase / 3-hydroxybutyryl-CoA epimerase: fadJ; 3-hydroxyacyl-CoA dehydrogenase / enoyl-CoA hydratase / 3-hydroxybutyryl-CoA epimerase / enoyl-CoA isomerase: fadB.
3-Methylcrotonyl-CoA <=> 3-Hydroxyisovaleryl-CoA. 3-Hydroxyisovaleryl-CoA <=> 3-Methylcrotonyl-CoA + H2O (R04137, EC 4.2.1.17). Catalysed by 3-hydroxyacyl-CoA dehydrogenase / enoyl-CoA hydratase / 3-hydroxybutyryl-CoA epimerase: fadJ; 3-hydroxyacyl-CoA dehydrogenase / enoyl-CoA hydratase / 3-hydroxybutyryl-CoA epimerase / enoyl-CoA isomerase: fadB.
Acetoacetate => Acetoacetyl-CoA. ATP + Acetoacetate + CoA <=> AMP + Diphosphate + Acetoacetyl-CoA (R01357, EC 6.2.1.16). Catalysed by acetoacetyl-CoA synthetase: acs_3 (Vspart_04416).
L-Valine <=> 3-Methyl-2-oxobutanoic acid. L-Valine + 2-Oxoglutarate <=> 3-Methyl-2-oxobutanoic acid + L-Glutamate (R01214, EC 2.6.1.42). Catalysed by branched-chain amino acid aminotransferase: ilvE_1, ilvE_2.
L-Isoleucine <=> (S)-3-Methyl-2-oxopentanoic acid. L-Isoleucine + 2-Oxoglutarate <=> (S)-3-Methyl-2-oxopentanoic acid + L-Glutamate (R02199, EC 2.6.1.42). Catalysed by branched-chain amino acid aminotransferase: ilvE_1, ilvE_2.
L-3-Aminoisobutanoate <=> (S)-Methylmalonate semialdehyde. L-3-Aminoisobutanoate + 2-Oxoglutarate <=> (S)-Methylmalonate semialdehyde + L-Glutamate (R04188, EC 2.6.1.22). Catalysed by 4-aminobutyrate aminotransferase / (S)-3-amino-2-methylpropionate transaminase / 5-aminovalerate transaminase: puuE (Vspart_00487).

## Compounds on the reference map, across all species
Acetyl-CoA; Thiamin diphosphate; Succinyl-CoA; Propanoyl-CoA; L-Leucine; 3-Methyl-2-oxobutanoic acid; Acetoacetate; L-Valine; 4-Methyl-2-oxopentanoate; Acetoacetyl-CoA; 2-Methyl-3-oxopropanoate; (S)-3-Hydroxy-3-methylglutaryl-CoA; L-Isoleucine; 2-Methylpropanoyl-CoA; (S)-3-Methyl-2-oxopentanoic acid; (S)-Methylmalonyl-CoA; (R)-3-Amino-2-methylpropanoate; (R)-Methylmalonyl-CoA; Methylmalonate; 3-Methylbutanoyl-CoA; 3-Methylcrotonyl-CoA; 3-Methylglutaconyl-CoA; L-3-Aminoisobutanoate; 2-Methylacetoacetyl-CoA; 2-Methylbut-2-enoyl-CoA; 2-Methylprop-2-enoyl-CoA; (2S,3S)-3-Hydroxy-2-methylbutanoyl-CoA; Branched chain fatty acid; 3-Hydroxyisovaleryl-CoA; (S)-3-Hydroxyisobutyryl-CoA; (S)-3-Hydroxyisobutyrate; (S)-Methylmalonate semialdehyde; Enzyme N6-(lipoyl)lysine; Enzyme N6-(dihydrolipoyl)lysine; 3-Methyl-1-hydroxybutyl-ThPP; [Dihydrolipoyllysine-residue (2-methylpropanoyl)transferase] S-(3-methylbutanoyl)dihydrolipoyllysine; 2-Methyl-1-hydroxypropyl-ThPP; [Dihydrolipoyllysine-residue (2-methylpropanoyl)transferase] S-(2-methylpropanoyl)dihydrolipoyllysine; 2-Methyl-1-hydroxybutyl-ThPP; [Dihydrolipoyllysine-residue (2-methylpropanoyl)transferase] S-(2-methylbutanoyl)dihydrolipoyllysine; (S)-2-Methylbutanoyl-CoA; 3-Hydroxyisovalerate

## Related pathways
Citrate cycle (TCA cycle); Pyrimidine metabolism; Valine, leucine and isoleucine biosynthesis; Propanoate metabolism; Terpenoid backbone biosynthesis
